L-lysine degradation via saccharopine pathway in Planococcus plakortidis

Class: Amino-acid degradation. Proteins placed by automatic annotation (unreviewed entries).

Sub-pathway: glutaryl-CoA from L-lysine
Step 6 of 6: dihydrolipoyllysine-residue succinyltransferase (EC 2.3.1.61). Genes: BBI15_04275 (A0A1C7E719)
  N(6)-[(R)-dihydrolipoyl]-L-lysyl-[protein] + succinyl-CoA = N(6)-[(R)-S(8)-succinyldihydrolipoyl]-L-lysyl-[protein] + CoA [RHEA:15213]
